# Protein modification > phosphorylation > TKL protein kinase superfamily > RLCK-VII receptor-like protein kinase families

Organism: Phyllostachys edulis
Source: MapMan bin assignment (PLAZA 5.0)

Protein modification > phosphorylation > TKL protein kinase superfamily > RLCK-VII receptor-like protein kinase families > receptor-like protein kinase (RLCK-VIIa) (93):
PH02Gene00109, PH02Gene00177, PH02Gene00538, PH02Gene00834, PH02Gene00835, PH02Gene02631, PH02Gene03035, PH02Gene03434, PH02Gene03539, PH02Gene03568, PH02Gene04443, PH02Gene05129, PH02Gene05508, PH02Gene05638, PH02Gene05908, PH02Gene06072, PH02Gene07459, PH02Gene07749, PH02Gene09187, PH02Gene09498, PH02Gene10578, PH02Gene10934, PH02Gene11986, PH02Gene12116, PH02Gene12712,
PH02Gene13408, PH02Gene14197, PH02Gene14273, PH02Gene14435, PH02Gene14789, PH02Gene15310, PH02Gene16069, PH02Gene16505, PH02Gene16682, PH02Gene16741, PH02Gene17256, PH02Gene17544, PH02Gene17633, PH02Gene17750, PH02Gene17754, PH02Gene17937, PH02Gene18934, PH02Gene19535, PH02Gene19705, PH02Gene19836, PH02Gene20099, PH02Gene20178, PH02Gene20859, PH02Gene21139, PH02Gene21790,
PH02Gene22108, PH02Gene22877, PH02Gene25876, PH02Gene27476, PH02Gene27714, PH02Gene27742, PH02Gene27907, PH02Gene28574, PH02Gene28606, PH02Gene29445, PH02Gene29756, PH02Gene31141, PH02Gene31521, PH02Gene31695, PH02Gene32383, PH02Gene33392, PH02Gene33574, PH02Gene33615, PH02Gene33998, PH02Gene34444, PH02Gene35179, PH02Gene35270, PH02Gene35653, PH02Gene37272, PH02Gene37775,
PH02Gene38105, PH02Gene38691, PH02Gene38774, PH02Gene38905, PH02Gene38982, PH02Gene39450, PH02Gene39776, PH02Gene40121, PH02Gene40261, PH02Gene42401, PH02Gene42530, PH02Gene44415, PH02Gene44416, PH02Gene44528, PH02Gene44747, PH02Gene46577, PH02Gene47071, PH02Gene49835

Protein modification > phosphorylation > TKL protein kinase superfamily > RLCK-VII receptor-like protein kinase families > receptor-like protein kinase (RLCK-VIIb) (2):
- PH02Gene23978
- PH02Gene28488

Identifier: 18.4.1.37
Parent bin: Protein modification > phosphorylation > TKL protein kinase superfamily
Child terms with annotated genes: Protein modification > phosphorylation > TKL protein kinase superfamily > RLCK-VII receptor-like protein kinase families > receptor-like protein kinase (RLCK-VIIa) (93); Protein modification > phosphorylation > TKL protein kinase superfamily > RLCK-VII receptor-like protein kinase families > receptor-like protein kinase (RLCK-VIIb) (2)
